Ether lipid metabolism - Hydractinia symbiolongicarpus
KEGG pathway hsy00565
Organism: Hydractinia symbiolongicarpus (Eukaryotes > Animals > other Eumetazoa > Cnidarians)
Genes are placed on KEGG's reference pathway by orthology. The organism may not use every step.
Class: Metabolism > Lipid metabolism

[Reactions]
* 1-(1-Alkenyl)-sn-glycero-3-phosphocholine => sn-Glycero-3-phosphocholine. 1-(1-Alkenyl)-sn-glycero-3-phosphocholine + H2O <=> Aldehyde + sn-Glycero-3-phosphocholine (R02745, EC 3.3.2.2). Catalysed by alkenylglycerophosphocholine hydrolase: 130662366.
* sn-Glycero-3-phosphoethanolamine => 1-(1-Alkenyl)-sn-glycero-3-phosphoethanolamine. 1-(1-Alkenyl)-sn-glycero-3-phosphoethanolamine + H2O <=> Aldehyde + sn-Glycero-3-phosphoethanolamine (R03415, EC 3.3.2.2). Catalysed by alkenylglycerophosphocholine hydrolase: 130662366.
* O-1-Alk-1-enyl-2-acyl-sn-glycero-3-phosphoethanolamine => 1-(1-Alkenyl)-sn-glycero-3-phosphoethanolamine. O-1-Alk-1-enyl-2-acyl-sn-glycero-3-phosphoethanolamine + H2O <=> 1-(1-Alkenyl)-sn-glycero-3-phosphoethanolamine + Carboxylate (R07379, EC 3.1.1.4). Catalysed by secretory phospholipase A2: 130614299, 130622993, 130628750; calcium-independent phospholipase A2: 130649451.
* 1-(1-Alkenyl)-sn-glycero-3-phosphoethanolamine => 1-(1-Alkenyl)-sn-glycero-3-phosphate. 1-(1-Alkenyl)-sn-glycero-3-phosphoethanolamine + H2O <=> 1-(1-Alkenyl)-sn-glycero-3-phosphate + Ethanolamine (R07388, EC 3.1.4.39). Catalysed by lysophospholipase D: 130623621.
* O-1-Alk-1-enyl-2-acyl-sn-glycero-3-phosphoethanolamine <=> 1-Alkenyl-2-acylglycerol. O-1-Alk-1-enyl-2-acyl-sn-glycero-3-phosphoethanolamine + CMP <=> 1-Alkenyl-2-acylglycerol + CDP-ethanolamine (R07384, EC 2.7.8.1). Catalysed by ethanolaminephosphotransferase: 130655682; choline/ethanolamine phosphotransferase: 130612330.
* O-1-Alk-1-enyl-2-acyl-sn-glycero-3-phosphoethanolamine => 2-Acyl-1-(1-alkenyl)-sn-glycero-3-phosphate. O-1-Alk-1-enyl-2-acyl-sn-glycero-3-phosphoethanolamine + H2O <=> 2-Acyl-1-(1-alkenyl)-sn-glycero-3-phosphate + Ethanolamine (R07385, EC 3.1.4.4). Catalysed by phospholipase D1/2: 130654971; phospholipase D3/4: 130629459.
* 1-Alkyl-2-acetyl-sn-glycerol => 2-Acetyl-1-alkyl-sn-glycero-3-phosphocholine. CDP-choline + 1-Alkyl-2-acetyl-sn-glycerol <=> CMP + 2-Acetyl-1-alkyl-sn-glycero-3-phosphocholine (R04321, EC 2.7.8.2). Catalysed by choline/ethanolamine phosphotransferase: 130612330.
* 2-Acetyl-1-alkyl-sn-glycero-3-phosphocholine => 1-Organyl-2-lyso-sn-glycero-3-phosphocholine. 2-Acetyl-1-alkyl-sn-glycero-3-phosphocholine + H2O <=> 1-Organyl-2-lyso-sn-glycero-3-phosphocholine + Acetate (R04452, EC 3.1.1.47). Catalysed by platelet-activating factor acetylhydrolase: 130646985; platelet-activating factor acetylhydrolase IB subunit alpha: 130623650; platelet-activating factor acetylhydrolase IB subunit beta/gamma: 130636467.
* 1-Organyl-2-lyso-sn-glycero-3-phosphocholine => 2-Acetyl-1-alkyl-sn-glycero-3-phosphocholine. Acetyl-CoA + 1-Organyl-2-lyso-sn-glycero-3-phosphocholine <=> CoA + 2-Acetyl-1-alkyl-sn-glycero-3-phosphocholine (R03437, EC 2.3.1.67). Catalysed by lysophosphatidylcholine acyltransferase / lyso-PAF acetyltransferase: 130614529.
* 1-Organyl-2-lyso-sn-glycero-3-phosphocholine => 1-Radyl-2-acyl-sn-glycero-3-phosphocholine. Acyl-CoA + 1-Organyl-2-lyso-sn-glycero-3-phosphocholine <=> CoA + 1-Radyl-2-acyl-sn-glycero-3-phosphocholine (R03438, EC 2.3.1.23). Catalysed by lysophosphatidylcholine acyltransferase / lyso-PAF acetyltransferase: 130614529.
* 1-Radyl-2-acyl-sn-glycero-3-phosphocholine => 1-Organyl-2-lyso-sn-glycero-3-phosphocholine. 1-Radyl-2-acyl-sn-glycero-3-phosphocholine + H2O <=> 1-Organyl-2-lyso-sn-glycero-3-phosphocholine + Carboxylate (R07387, EC 3.1.1.4). Catalysed by secretory phospholipase A2: 130614299, 130622993, 130628750; calcium-independent phospholipase A2: 130649451.
* 2-Acyl-1-alkyl-sn-glycero-3-phosphate => 1-Alkyl-2-acylglycerol. 2-Acyl-1-alkyl-sn-glycero-3-phosphate + H2O <=> 1-Alkyl-2-acylglycerol + Orthophosphate (R04162, EC 3.1.3.4). Catalysed by phospholipid phosphatase: 130628617, 130630317, 130630614, 130630633.
* 1-Alkyl-2-acylglycerol => 1-Alkyl-2-acylglycerophosphoethanolamine. CDP-ethanolamine + 1-Alkyl-2-acylglycerol <=> CMP + 1-Alkyl-2-acylglycerophosphoethanolamine (R06364, EC 2.7.8.1). Catalysed by ethanolaminephosphotransferase: 130655682; choline/ethanolamine phosphotransferase: 130612330.
* 1-Alkyl-2-acylglycerophosphoethanolamine => O-1-Alk-1-enyl-2-acyl-sn-glycero-3-phosphoethanolamine. 1-Alkyl-2-acylglycerophosphoethanolamine + 2 Ferrocytochrome b5 + Oxygen + 2 H+ <=> O-1-Alk-1-enyl-2-acyl-sn-glycero-3-phosphoethanolamine + 2 Ferricytochrome b5 + 2 H2O (R04571, EC 1.14.19.77). Catalysed by plasmanylethanolamine desaturase: 130614177.
* 1-Alkyl-2-acylglycerol => 1-Radyl-2-acyl-sn-glycero-3-phosphocholine. 1-Alkyl-2-acylglycerol + CDP-choline <=> 1-Radyl-2-acyl-sn-glycero-3-phosphocholine + CMP (R07389, EC 2.7.8.2). Catalysed by choline/ethanolamine phosphotransferase: 130612330.
* Galactosyl-1-alkyl-2-acylglycerol => Seminolipid. 3'-Phosphoadenylyl sulfate + Galactosyl-1-alkyl-2-acylglycerol <=> Adenosine 3',5'-bisphosphate + Seminolipid (R10805, EC 2.8.2.11). Catalysed by galactosylceramide sulfotransferase: 130613167, 130629841, 130641258, 130644265, 130647730, 130654822.
* Acylglycerone phosphate => O-Alkylglycerone phosphate. Acylglycerone phosphate + Long-chain alcohol <=> O-Alkylglycerone phosphate + Long-chain acid anion (R04311, EC 2.5.1.26). Catalysed by alkyldihydroxyacetonephosphate synthase: 130636569.
